# Cell wall organisation > lignin > monolignol biosynthesis

Organism: Erigeron canadensis
Source: MapMan bin assignment (PLAZA 5.0)

Cell wall organisation > lignin > monolignol biosynthesis > hydroxycinnamoyl-CoA:quinate/shikimate O-hydroxycinnamoyltransferase (HCT) (5):
- ECA232G1755
- ECA246G2873
- ECA246G0368
- ECA246G2665
- ECA246G0842

Cell wall organisation > lignin > monolignol biosynthesis > Cyt-P450 hydroxylase electron supply (3):
- ECA236G3859
- ECA240G1318
- ECA234G4507

Cell wall organisation > lignin > monolignol biosynthesis > p-coumaroyl shikimate/quinate 3'-hydroxylase (C3'H) (2):
ECA233G2655 ECA248G3619

Cell wall organisation > lignin > monolignol biosynthesis > caffeoyl shikimate esterase (CSE) (4):
- ECA234G0617
- ECA234G3427
- ECA234G4253
- ECA247G3340

Cell wall organisation > lignin > monolignol biosynthesis > caffeoyl-CoA 3-O-methyltransferase (CCoA-OMT) (10):
ECA238G0612, ECA238G3107, ECA246G1114, ECA240G2971, ECA238G0256, ECA240G1766, ECA240G3300, ECA234G4511, ECA238G3815, ECA234G0166

Cell wall organisation > lignin > monolignol biosynthesis > cinnamoyl-CoA reductase (CCR) (1):
ECA232G3378

Cell wall organisation > lignin > monolignol biosynthesis > ferulate 5-hydroxylase (F5H) (3):
- ECA232G4067
- ECA238G2477
- ECA246G1945

Cell wall organisation > lignin > monolignol biosynthesis > caffeic acid O-methyltransferase (COMT) (2):
- ECA233G4624
- ECA238G3474

Cell wall organisation > lignin > monolignol biosynthesis > cinnamyl-alcohol dehydrogenase (3):
ECA240G3165, ECA232G0146, ECA236G1340

Cell wall organisation > lignin > monolignol biosynthesis > Cyt-P450 hydroxylase scaffold protein (MSBP) (8):
- ECA233G5571
- ECA246G1127
- ECA233G0695
- ECA233G6011
- ECA232G3548
- ECA238G0372
- ECA246G4390
- ECA247G0729

Identifier: 21.6.1
Parent bin: Cell wall organisation > lignin
Child terms with annotated genes: Cell wall organisation > lignin > monolignol biosynthesis > hydroxycinnamoyl-CoA:quinate/shikimate O-hydroxycinnamoyltransferase (HCT) (5); Cell wall organisation > lignin > monolignol biosynthesis > Cyt-P450 hydroxylase electron supply (3); Cell wall organisation > lignin > monolignol biosynthesis > p-coumaroyl shikimate/quinate 3'-hydroxylase (C3'H) (2); Cell wall organisation > lignin > monolignol biosynthesis > caffeoyl shikimate esterase (CSE) (4); Cell wall organisation > lignin > monolignol biosynthesis > caffeoyl-CoA 3-O-methyltransferase (CCoA-OMT) (10); Cell wall organisation > lignin > monolignol biosynthesis > cinnamoyl-CoA reductase (CCR) (1); Cell wall organisation > lignin > monolignol biosynthesis > ferulate 5-hydroxylase (F5H) (3); Cell wall organisation > lignin > monolignol biosynthesis > caffeic acid O-methyltransferase (COMT) (2); Cell wall organisation > lignin > monolignol biosynthesis > cinnamyl-alcohol dehydrogenase (3); Cell wall organisation > lignin > monolignol biosynthesis > Cyt-P450 hydroxylase scaffold protein (MSBP) (8)
